Hydrogen sulfide biosynthesis in Nostoc cycadae WK-1

Class: Sulfur metabolism. Proteins placed by automatic annotation (unreviewed entries).

Sub-pathway: sulfite from sulfate
Step 1 of 3: sulfate adenylyltransferase (EC 2.7.7.4). Genes: sat (NCWK1_3104, A0A2H6LJF2)
  sulfate + ATP + H(+) = adenosine 5'-phosphosulfate + diphosphate [RHEA:18133]
Step 2 of 3: adenylyl-sulfate kinase (EC 2.7.1.25). Genes: cysC (NCWK1_2543, A0A2H6LHS5)
  adenosine 5'-phosphosulfate + ATP = 3'-phosphoadenylyl sulfate + ADP + H(+) [RHEA:24152]
